Lipoic acid metabolism - Stenotrophomonas pavanii
KEGG pathway spaq00785
Organism: Stenotrophomonas pavanii (Prokaryotes > Bacteria > other Gammaproteobacteria > Stenotrophomonas)
Genes are placed on KEGG's reference pathway by orthology. The organism may not use every step.
Only part of this genome's gene assignments is listed here.
Class: Metabolism > Metabolism of cofactors and vitamins

## Pyruvate oxidation, pyruvate => acetyl-CoA (module M00307, complete in this genome)
1. Pyruvate + Thiamin diphosphate => 2-(alpha-Hydroxyethyl)thiamine diphosphate. Pyruvate + Thiamin diphosphate <=> 2-(alpha-Hydroxyethyl)thiamine diphosphate + CO2 (R00014, EC 1.2.4.1). Catalysed by pyruvate dehydrogenase E1 component: aceE (STNY_R04340), aceE (STNY_R16050).
2. 2-(alpha-Hydroxyethyl)thiamine diphosphate + Enzyme N6-(lipoyl)lysine <=> [Dihydrolipoyllysine-residue acetyltransferase] S-acetyldihydrolipoyllysine + Thiamin diphosphate (R03270, EC 1.2.4.1). Catalysed by pyruvate dehydrogenase E1 component: aceE.
3. [Dihydrolipoyllysine-residue acetyltransferase] S-acetyldihydrolipoyllysine => Acetyl-CoA + Enzyme N6-(dihydrolipoyl)lysine. Acetyl-CoA + Enzyme N6-(dihydrolipoyl)lysine <=> CoA + [Dihydrolipoyllysine-residue acetyltransferase] S-acetyldihydrolipoyllysine (R02569, EC 2.3.1.12). Catalysed by pyruvate dehydrogenase E2 component (dihydrolipoyllysine-residue acetyltransferase): aceF (STNY_R37360).
* Alternative to steps 1-3: Pyruvate => Acetyl-CoA. Pyruvate + CoA + NAD+ <=> Acetyl-CoA + CO2 + NADH + H+ (R00209, EC 1.2.1.104). Catalysed by pyruvate dehydrogenase E1 component: aceE; dihydrolipoyl dehydrogenase: lpdA (STNY_R28210), lpdA (STNY_R37350); pyruvate dehydrogenase E2 component (dihydrolipoyllysine-residue acetyltransferase): aceF.
4. Enzyme N6-(dihydrolipoyl)lysine <=> Enzyme N6-(lipoyl)lysine. Enzyme N6-(dihydrolipoyl)lysine + NAD+ <=> Enzyme N6-(lipoyl)lysine + NADH + H+ (R07618, EC 1.8.1.4). Catalysed by dihydrolipoyl dehydrogenase: lpdA.

## Lipoic acid biosynthesis, plants and bacteria, octanoyl-ACP => dihydrolipoyl-E2/H (module M00881, complete in this genome)
1. Octanoyl-[acp] => [Lipoyl-carrier protein E2]-N6-octanoyl-L-lysine. Octanoyl-[acp] + Lipoyl-carrier protein E2 <=> [Lipoyl-carrier protein E2]-N6-octanoyl-L-lysine + Acyl-carrier protein (R12427, EC 2.3.1.181). Catalysed by lipoyl(octanoyl) transferase: lipB (STNY_R36580).
2. [Lipoyl-carrier protein E2]-N6-octanoyl-L-lysine => Enzyme N6-(dihydrolipoyl)lysine. [Lipoyl-carrier protein E2]-N6-octanoyl-L-lysine + [Fe-S] cluster scaffold protein carrying a [4Fe-4S]2+ cluster + 2 S-Adenosyl-L-methionine + 2 Reduced [2Fe-2S] ferredoxin + 8 H+ <=> Enzyme N6-(dihydrolipoyl)lysine + [Fe-S] cluster scaffold protein + 2 Hydrogen sulfide + 4 Fe2+ + 2 L-Methionine + 2 5'-Deoxyadenosine + 2 Oxidized [2Fe-2S] ferredoxin (R12423, EC 2.8.1.8). Catalysed by lipoyl synthase: lipA (STNY_R36570).
3. From the substrate of step 1: Octanoyl-[acp] => [Glycine cleavage system H]-N6-octanoyl-L-lysine. Octanoyl-[acp] + Glycine cleavage system H <=> [Glycine cleavage system H]-N6-octanoyl-L-lysine + Acyl-carrier protein (R12428, EC 2.3.1.181). Catalysed by lipoyl(octanoyl) transferase: lipB.
4. [Glycine cleavage system H]-N6-octanoyl-L-lysine => Dihydrolipoylprotein. [Glycine cleavage system H]-N6-octanoyl-L-lysine + [Fe-S] cluster scaffold protein carrying a [4Fe-4S]2+ cluster + 2 S-Adenosyl-L-methionine + 2 Reduced [2Fe-2S] ferredoxin + 8 H+ <=> Dihydrolipoylprotein + [Fe-S] cluster scaffold protein + 2 Hydrogen sulfide + 4 Fe2+ + 2 L-Methionine + 2 5'-Deoxyadenosine + 2 Oxidized [2Fe-2S] ferredoxin (R12424, EC 2.8.1.8). Catalysed by lipoyl synthase: lipA.

## Glycine cleavage system (module M00621, complete in this genome)
1. Glycine + Lipoylprotein <=> [Protein]-S8-aminomethyldihydrolipoyllysine + CO2 (R03425, EC 1.4.4.2). Catalysed by glycine cleavage system P protein (glycine dehydrogenase): gcvP (STNY_R31720).
2. [Protein]-S8-aminomethyldihydrolipoyllysine + Tetrahydrofolate <=> Dihydrolipoylprotein + 5,10-Methylenetetrahydrofolate + Ammonia (R04125, EC 2.1.2.10). Catalysed by glycine cleavage system T protein (aminomethyltransferase): gcvT (STNY_R32440).
3. Dihydrolipoylprotein <=> Lipoylprotein. Dihydrolipoylprotein + NAD+ <=> Lipoylprotein + NADH + H+ (R03815, EC 1.8.1.4). Catalysed by dihydrolipoyl dehydrogenase: lpdA.
4. From the substrate of step 2: Glycine + Tetrahydrofolate => Ammonia + 5,10-Methylenetetrahydrofolate. Glycine + Tetrahydrofolate + NAD+ <=> 5,10-Methylenetetrahydrofolate + Ammonia + CO2 + NADH + H+ (R01221, EC 1.4.1.27). Catalysed by glycine cleavage system P protein (glycine dehydrogenase): gcvP; dihydrolipoyl dehydrogenase: lpdA; glycine cleavage system T protein (aminomethyltransferase): gcvT; glycine cleavage system H protein: gcvH (STNY_R32430).

## Further reactions
* Links Enzyme N6-(dihydrolipoyl)lysine + 2-Methylpropanoyl-CoA and [Dihydrolipoyllysine-residue (2-methylpropanoyl)transferase] S-(2-methylpropanoyl)dihydrolipoyllysine. 2-Methylpropanoyl-CoA + Enzyme N6-(dihydrolipoyl)lysine <=> CoA + [Dihydrolipoyllysine-residue (2-methylpropanoyl)transferase] S-(2-methylpropanoyl)dihydrolipoyllysine (R02662, EC 2.3.1.168). Catalysed by 2-oxoisovalerate dehydrogenase E2 component (dihydrolipoyl transacylase): STNY_R39370.
* Links Enzyme N6-(dihydrolipoyl)lysine + (S)-2-Methylbutanoyl-CoA and [Dihydrolipoyllysine-residue (2-methylpropanoyl)transferase] S-(2-methylbutanoyl)dihydrolipoyllysine. (S)-2-Methylbutanoyl-CoA + Enzyme N6-(dihydrolipoyl)lysine <=> CoA + [Dihydrolipoyllysine-residue (2-methylpropanoyl)transferase] S-(2-methylbutanoyl)dihydrolipoyllysine (R03174, EC 2.3.1.168). Catalysed by 2-oxoisovalerate dehydrogenase E2 component (dihydrolipoyl transacylase): STNY_R39370.
* Links Enzyme N6-(dihydrolipoyl)lysine + 3-Methylbutanoyl-CoA and [Dihydrolipoyllysine-residue (2-methylpropanoyl)transferase] S-(3-methylbutanoyl)dihydrolipoyllysine. 3-Methylbutanoyl-CoA + Enzyme N6-(dihydrolipoyl)lysine <=> CoA + [Dihydrolipoyllysine-residue (2-methylpropanoyl)transferase] S-(3-methylbutanoyl)dihydrolipoyllysine (R04097, EC 2.3.1.168). Catalysed by 2-oxoisovalerate dehydrogenase E2 component (dihydrolipoyl transacylase): STNY_R39370.
* 2-Oxoglutarate + Thiamin diphosphate => 3-Carboxy-1-hydroxypropyl-ThPP. 2-Oxoglutarate + Thiamin diphosphate <=> 3-Carboxy-1-hydroxypropyl-ThPP + CO2 (R00621, EC 1.2.4.2). Catalysed by 2-oxoglutarate dehydrogenase E1 component: STNY_R28190.
* 3-Carboxy-1-hydroxypropyl-ThPP + Enzyme N6-(lipoyl)lysine <=> [Dihydrolipoyllysine-residue succinyltransferase] S-succinyldihydrolipoyllysine + Thiamin diphosphate (R03316, EC 1.2.4.2). Catalysed by 2-oxoglutarate dehydrogenase E1 component: STNY_R28190.
* Links Thiamin diphosphate + 3-Methyl-2-oxobutanoic acid and 2-Methyl-1-hydroxypropyl-ThPP. 3-Methyl-2-oxobutanoic acid + Thiamin diphosphate <=> 2-Methyl-1-hydroxypropyl-ThPP + CO2 (R07599, EC 1.2.4.4). Catalysed by 2-oxoisovalerate dehydrogenase E1 component subunit alpha: pdhA (STNY_R39340); 2-oxoisovalerate dehydrogenase E1 component subunit beta: STNY_R39350; 2-oxoisovalerate dehydrogenase E1 component: STNY_R28290.
* Links 2-Methyl-1-hydroxypropyl-ThPP + Enzyme N6-(lipoyl)lysine and Thiamin diphosphate + [Dihydrolipoyllysine-residue (2-methylpropanoyl)transferase] S-(2-methylpropanoyl)dihydrolipoyllysine. 2-Methyl-1-hydroxypropyl-ThPP + Enzyme N6-(lipoyl)lysine <=> [Dihydrolipoyllysine-residue (2-methylpropanoyl)transferase] S-(2-methylpropanoyl)dihydrolipoyllysine + Thiamin diphosphate (R07600, EC 1.2.4.4). Catalysed by 2-oxoisovalerate dehydrogenase E1 component subunit alpha: pdhA; 2-oxoisovalerate dehydrogenase E1 component subunit beta: STNY_R39350; 2-oxoisovalerate dehydrogenase E1 component: STNY_R28290.
* Links Thiamin diphosphate + 4-Methyl-2-oxopentanoate and 3-Methyl-1-hydroxybutyl-ThPP. 4-Methyl-2-oxopentanoate + Thiamin diphosphate <=> 3-Methyl-1-hydroxybutyl-ThPP + CO2 (R07601, EC 1.2.4.4). Catalysed by 2-oxoisovalerate dehydrogenase E1 component subunit alpha: pdhA; 2-oxoisovalerate dehydrogenase E1 component subunit beta: STNY_R39350; 2-oxoisovalerate dehydrogenase E1 component: STNY_R28290.
* Links 3-Methyl-1-hydroxybutyl-ThPP + Enzyme N6-(lipoyl)lysine and Thiamin diphosphate + [Dihydrolipoyllysine-residue (2-methylpropanoyl)transferase] S-(3-methylbutanoyl)dihydrolipoyllysine. 3-Methyl-1-hydroxybutyl-ThPP + Enzyme N6-(lipoyl)lysine <=> [Dihydrolipoyllysine-residue (2-methylpropanoyl)transferase] S-(3-methylbutanoyl)dihydrolipoyllysine + Thiamin diphosphate (R07602, EC 1.2.4.4). Catalysed by 2-oxoisovalerate dehydrogenase E1 component subunit alpha: pdhA; 2-oxoisovalerate dehydrogenase E1 component subunit beta: STNY_R39350; 2-oxoisovalerate dehydrogenase E1 component: STNY_R28290.
* Links Thiamin diphosphate + (S)-3-Methyl-2-oxopentanoic acid and 2-Methyl-1-hydroxybutyl-ThPP. (S)-3-Methyl-2-oxopentanoic acid + Thiamin diphosphate <=> 2-Methyl-1-hydroxybutyl-ThPP + CO2 (R07603, EC 1.2.4.4). Catalysed by 2-oxoisovalerate dehydrogenase E1 component subunit alpha: pdhA; 2-oxoisovalerate dehydrogenase E1 component subunit beta: STNY_R39350; 2-oxoisovalerate dehydrogenase E1 component: STNY_R28290.
* Links 2-Methyl-1-hydroxybutyl-ThPP + Enzyme N6-(lipoyl)lysine and Thiamin diphosphate + [Dihydrolipoyllysine-residue (2-methylpropanoyl)transferase] S-(2-methylbutanoyl)dihydrolipoyllysine. 2-Methyl-1-hydroxybutyl-ThPP + Enzyme N6-(lipoyl)lysine <=> [Dihydrolipoyllysine-residue (2-methylpropanoyl)transferase] S-(2-methylbutanoyl)dihydrolipoyllysine + Thiamin diphosphate (R07604, EC 1.2.4.4). Catalysed by 2-oxoisovalerate dehydrogenase E1 component subunit alpha: pdhA; 2-oxoisovalerate dehydrogenase E1 component subunit beta: STNY_R39350; 2-oxoisovalerate dehydrogenase E1 component: STNY_R28290.
* [Dihydrolipoyllysine-residue succinyltransferase] S-glutaryldihydrolipoyllysine => Enzyme N6-(dihydrolipoyl)lysine + Glutaryl-CoA. Glutaryl-CoA + Enzyme N6-(dihydrolipoyl)lysine <=> CoA + [Dihydrolipoyllysine-residue succinyltransferase] S-glutaryldihydrolipoyllysine (R02571, EC 2.3.1.61). Catalysed by 2-oxoglutarate dehydrogenase E2 component (dihydrolipoamide succinyltransferase): sucB (STNY_R28200).
* [Dihydrolipoyllysine-residue succinyltransferase] S-succinyldihydrolipoyllysine => Succinyl-CoA + Enzyme N6-(dihydrolipoyl)lysine. Succinyl-CoA + Enzyme N6-(dihydrolipoyl)lysine <=> CoA + [Dihydrolipoyllysine-residue succinyltransferase] S-succinyldihydrolipoyllysine (R02570, EC 2.3.1.61). Catalysed by 2-oxoglutarate dehydrogenase E2 component (dihydrolipoamide succinyltransferase): sucB.

## Modules complete in this genome
* Glycine cleavage system (M00621)
* Pyruvate oxidation, pyruvate => acetyl-CoA (M00307)
* Lipoic acid biosynthesis, plants and bacteria, octanoyl-ACP => dihydrolipoyl-E2/H (M00881)
